Gut microbiome atlas model msp_0487: Pyruvate metabolism
Organism: unclassified Clostridiales 5 (metagenomic species pangenome msp_0487)
9 reactions.
The model file names no subsystems; reactions are grouped by the subsystem or pathway that their identifiers have in BiGG, VMH, KEGG or MetaCyc, so a group may be only a fragment of its pathway.

- PPi + AMP + Phosphoenolpyruvate → ATP + Phosphate + Pyruvate + H+ in the cytosol. ATP:pyruvate,orthophosphate phosphotransferase (EC 2.7.9.1), no gene assigned.
- NAD + L-Malate ⇌ NADH + CO2 + Pyruvate in the cytosol. (S)-Malate:NADP+ oxidoreductase(oxaloacetate-decarboxylating) (EC 1.1.1.38, 1.1.1.39, 1.1.1.40, 4.1.1.3), no gene assigned.
- NADP + L-Malate ⇌ NADPH + CO2 + Pyruvate in the cytosol. (S)-Malate:NADP+ oxidoreductase(oxaloacetate-decarboxylating) (EC 1.1.1.38, 1.1.1.39, 1.1.1.40, 4.1.1.3), no gene assigned.
- NADH + Pyruvate + H+ → NAD + D-Lactate in the cytosol. (R)-Lactate:NAD+ oxidoreductase (EC 1.1.1.28), no gene assigned.
- Oxaloacetate + H+ → CO2 + Pyruvate in the cytosol. Oxaloacetate carboxy-lyase (EC 4.1.1.3), no gene assigned.
- H2O + Acetylphosphate → Phosphate + Acetate + 2 H+ in the cytosol. Acetyl phosphate phosphohydrolase (EC 3.6.1.7), no gene assigned.
- H2O + (R)-S-Lactoylglutathione → GSH + H+ + D-Lactate in the cytosol. S-(2-Hydroxyacyl)glutathione hydrolase (EC 3.1.2.6), no gene assigned.
- Phosphoenolpyruvate + NDP → Pyruvate + NTP in the cytosol. NTP:pyruvate O2-phosphotransferase (EC 2.7.1.40), no gene assigned.
- (R)-S-Lactoylglutathione → GSH + 2-Oxopropanal in the cytosol. (R)-S-Lactoylglutathione methylglyoxal-lyase (isomerizing) (EC 4.4.1.5), no gene assigned.